Organism: Alternaria arborescens. Proteins placed by automatic annotation (unreviewed entries).

Member: deoxyhypusine monooxygenase (EC 1.14.99.29). Genes: LIA1 (AA0113_g10404, A0A4Q4QPP7)
  [eIF5A protein]-deoxyhypusine + AH2 + O2 = [eIF5A protein]-hypusine + A + H2O [RHEA:14101]

Pathway: eIF5A hypusination (protein modification) in Alternaria arborescens.
